Heme O biosynthesis in Paenibacillus glacialis

Class: Porphyrin-containing compound metabolism. Proteins placed by automatic annotation (unreviewed entries).

Sub-pathway: heme O from protoheme
Step 1 of 1: heme o synthase (EC 2.5.1.141). Genes: ctaB (PGLA_02575, A0A168P141)
  heme b + (2E,6E)-farnesyl diphosphate + H2O = Fe(II)-heme o + diphosphate [RHEA:28070]
